N-Glycan biosynthesis - Tuber melanosporum
KEGG pathway tml00510
Organism: Tuber melanosporum (Eukaryotes > Fungi > Ascomycetes > Pezizomycetes)
Derived from the reference map by orthology, which does not show that the pathway is active here.
Class: Metabolism > Glycan biosynthesis and metabolism

[N-glycan precursor trimming (module M00073, complete in this genome)]
Step 1: (Glc)3 (GlcNAc)2 (Man)9 (Asn)1 => (Glc)2 (GlcNAc)2 (Man)9 (Asn)1. H2O + G00009 <=> beta-D-Glucose + G00171 (R05979, EC 3.2.1.106). Catalysed by mannosyl-oligosaccharide glucosidase: GSTUM_00006099001.
Step 2: (Glc)2 (GlcNAc)2 (Man)9 (Asn)1 => (Glc)1 (GlcNAc)2 (Man)9 (Asn)1. H2O + G00171 <=> D-Glucose + G00010 (R05980, EC 3.2.1.207). Catalysed by mannosyl-oligosaccharide alpha-1,3-glucosidase: GSTUM_00003340001.
Step 3: (Glc)1 (GlcNAc)2 (Man)9 (Asn)1 => (GlcNAc)2 (Man)9 (Asn)1. H2O + G00010 <=> D-Glucose + G00011 (R05981, EC 3.2.1.207). Catalysed by mannosyl-oligosaccharide alpha-1,3-glucosidase: GSTUM_00003340001.
Step 4: (GlcNAc)2 (Man)9 (Asn)1 => (GlcNAc)2 (Man)8 (Asn)1. H2O + G00011 <=> D-Mannose + G10694 (R06722, EC 3.2.1.209). Catalysed by endoplasmic reticulum Man9GlcNAc2 1,2-alpha-mannosidase: GSTUM_00001932001.
Step 5: (GlcNAc)2 (Man)8 (Asn)1 => (GlcNAc)2 (Man)5 (Asn)1. G10694 + 3 H2O <=> G00012 + 3 D-Mannose (R12479, EC 3.2.1.113). Catalysed by mannosyl-oligosaccharide alpha-1,2-mannosidase: GSTUM_00006238001, GSTUM_00006375001, GSTUM_00008220001.

[N-glycan precursor biosynthesis (module M00055, partly present)]
Step 1: Dolichyl phosphate => N-Acetyl-D-glucosaminyldiphosphodolichol. UDP-N-acetyl-alpha-D-glucosamine + Dolichyl phosphate <=> UMP + N-Acetyl-D-glucosaminyldiphosphodolichol (R05969, EC 2.7.8.15). Catalysed by UDP-N-acetylglucosamine--dolichyl-phosphate N-acetylglucosaminephosphotransferase: GSTUM_00010445001.
Step 2: N-Acetyl-D-glucosaminyldiphosphodolichol => N,N'-Chitobiosyldiphosphodolichol. UDP-N-acetyl-D-glucosamine + N-Acetyl-D-glucosaminyldiphosphodolichol <=> UDP + N,N'-Chitobiosyldiphosphodolichol (R05970, EC 2.4.1.141). Catalysed by beta-1,4-N-acetylglucosaminyltransferase: GSTUM_00009030001; beta-1,4-N-acetylglucosaminyltransferase: GSTUM_00011693001.
Step 3: N,N'-Chitobiosyldiphosphodolichol => (GlcNAc)2 (Man)1 (PP-Dol)1. GDP-D-mannose + N,N'-Chitobiosyldiphosphodolichol <=> GDP + G00003 (R05972, EC 2.4.1.142). Catalysed by beta-1,4-mannosyltransferase: GSTUM_00011329001.
Step 4: (GlcNAc)2 (Man)1 (PP-Dol)1 => (GlcNAc)2 (Man)2 (PP-Dol)1. GDP-D-mannose + G00003 <=> GDP + G00004 (R05973, EC 2.4.1.132). Catalysed by alpha-1,3/alpha-1,6-mannosyltransferase: GSTUM_00001241001.
Step 5: (GlcNAc)2 (Man)2 (PP-Dol)1 => (GlcNAc)2 (Man)3 (PP-Dol)1. GDP-D-mannose + G00004 <=> GDP + G00005 (R06238, EC 2.4.1.257). Catalysed by alpha-1,3/alpha-1,6-mannosyltransferase: GSTUM_00001241001.
Step 6: (GlcNAc)2 (Man)3 (PP-Dol)1 => (GlcNAc)2 (Man)4 (PP-Dol)1. G00005 + GDP-D-mannose <=> G10526 + GDP (R06127, EC 2.4.1.131). Catalysed by alpha-1,2-mannosyltransferase: GSTUM_00003184001.
Step 7: (GlcNAc)2 (Man)4 (PP-Dol)1 => (GlcNAc)2 (Man)5 (PP-Dol)1. G10526 + GDP-D-mannose <=> G00006 + GDP (R06128, EC 2.4.1.131). Catalysed by alpha-1,2-mannosyltransferase: GSTUM_00003184001.
Step 8: (GlcNAc)2 (Man)5 (PP-Dol)1 => (GlcNAc)2 (Man)6 (PP-Dol)1. Dolichyl phosphate D-mannose + G00006 <=> Dolichyl phosphate + G10595 (R06258, EC 2.4.1.258). Catalysed by alpha-1,3-mannosyltransferase: GSTUM_00001398001.
Step 9: (GlcNAc)2 (Man)6 (PP-Dol)1 => (GlcNAc)2 (Man)7 (PP-Dol)1. Dolichyl phosphate D-mannose + G10595 <=> Dolichyl phosphate + G10596 (R06259, EC 2.4.1.259). Catalysed by alpha-1,2-mannosyltransferase: GSTUM_00006689001.
Step 10: (GlcNAc)2 (Man)7 (PP-Dol)1 => (GlcNAc)2 (Man)8 (PP-Dol)1. Reaction R06260. No gene is listed for this step.
Step 11: (GlcNAc)2 (Man)8 (PP-Dol)1 => (GlcNAc)2 (Man)9 (PP-Dol)1. Dolichyl phosphate D-mannose + G10597 <=> Dolichyl phosphate + G00007 (R06261, EC 2.4.1.261). Catalysed by alpha-1,2-mannosyltransferase: GSTUM_00006689001.
Step 12: From the substrate of step 1: Dolichyl phosphate => Dolichyl beta-D-glucosyl phosphate. UDP-glucose + Dolichyl phosphate <=> UDP + Dolichyl beta-D-glucosyl phosphate (R01005, EC 2.4.1.117). Catalysed by dolichyl-phosphate beta-glucosyltransferase: GSTUM_00004894001.
Step 13: Dolichyl beta-D-glucosyl phosphate + (GlcNAc)2 (Man)9 (PP-Dol)1 => (Glc)1 (GlcNAc)2 (Man)9 (PP-Dol)1. Dolichyl D-glucosyl phosphate + G00007 <=> Dolichyl phosphate + G10598 (R06262, EC 2.4.1.267). Catalysed by alpha-1,3-glucosyltransferase: GSTUM_00001621001.
Step 14: (Glc)1 (GlcNAc)2 (Man)9 (PP-Dol)1 => (Glc)2 (GlcNAc)2 (Man)9 (PP-Dol)1. Dolichyl D-glucosyl phosphate + G10598 <=> Dolichyl phosphate + G10599 (R06263, EC 2.4.1.265). Catalysed by alpha-1,3-glucosyltransferase: GSTUM_00009264001.
Step 15: (Glc)2 (GlcNAc)2 (Man)9 (PP-Dol)1 => (Glc)3 (GlcNAc)2 (Man)9 (PP-Dol)1. Dolichyl D-glucosyl phosphate + G10599 <=> Dolichyl phosphate + G00008 (R06264, EC 2.4.1.256). Catalysed by alpha-1,2-glucosyltransferase: GSTUM_00010811001.

[Further reactions]
  (Glc)3 (GlcNAc)2 (Man)9 (PP-Dol)1 + Protein asparagine => Dolichyl diphosphate + (Glc)3 (GlcNAc)2 (Man)9 (Asn)1. Protein asparagine + G00008 <=> Dolichyl diphosphate + G00009 (R05976, EC 2.4.99.18). Catalysed by dolichyl-diphosphooligosaccharide---protein glycosyltransferase: GSTUM_00011157001; dolichyl-diphosphooligosaccharide---protein glycosyltransferase subunit 1 (ribophorin I): GSTUM_00004764001; dolichyl-diphosphooligosaccharide---protein glycosyltransferase subunit 2 (ribophorin II): GSTUM_00002436001; dolichyl-diphosphooligosaccharide---protein glycosyltransferase subunit DAD1/OST2: GSTUM_00010257001; dolichyl-diphosphooligosaccharide---protein glycosyltransferase subunit 3/6: GSTUM_00005486001; dolichyl-diphosphooligosaccharide---protein glycosyltransferase subunit DDOST/WBP1: GSTUM_00005348001.
  GDP-mannose + Dolichyl phosphate => Dolichyl phosphate D-mannose. GDP-mannose + Dolichyl phosphate <=> GDP + Dolichyl phosphate D-mannose (R01009, EC 2.4.1.83). Catalysed by dolichol-phosphate mannosyltransferase: GSTUM_00008671001; dolichol phosphate-mannose biosynthesis regulatory protein: GSTUM_00010446001; dolichol-phosphate mannosyltransferase subunit 3: GSTUM_00011014001.
  Dolichyl diphosphate => Dolichyl phosphate. Dolichyl diphosphate + H2O <=> Dolichyl phosphate + Orthophosphate (R01004, EC 3.6.1.43). Catalysed by dolichyldiphosphatase: GSTUM_00011620001.
  Polyprenol => Dolichol. Dolichol + NADP+ <=> Polyprenol + NADPH + H+ (R12299, EC 1.3.1.94). Catalysed by 3-oxo-5-alpha-steroid 4-dehydrogenase 3 / polyprenol reductase: GSTUM_00003395001.
  ditrans,polycis-Polyprenal => Dolichal. Dolichal + NADP+ <=> ditrans,polycis-Polyprenal + NADPH + H+ (R13444, EC 1.3.1.94). Catalysed by 3-oxo-5-alpha-steroid 4-dehydrogenase 3 / polyprenol reductase: GSTUM_00003395001.

[Interactions and regulation (reference wiring, genes placed by orthology)]
  GSTUM_00001932001 [MAN1B] is linked to GSTUM_00006238001 [MAN1A_C]/GSTUM_00006375001 [MAN1A_C]/GSTUM_00008220001 [MAN1A_C] (relation type not given).

[Modules complete in this genome]
  N-glycosylation by oligosaccharyltransferase (M00072)
  N-glycan precursor trimming (M00073)
